Organism: Sinorhizobium medicae WSM419. Proteins placed by automatic annotation (unreviewed entries).

Sub-pathway: L-glutamate from L-proline
Step 2 of 2: L-glutamate gamma-semialdehyde dehydrogenase (EC 1.2.1.88); proline dehydrogenase (EC 1.5.5.2). Genes: Smed_0092 (A6U5M2)
  L-glutamate 5-semialdehyde + NAD(+) + H2O = L-glutamate + NADH + 2 H(+) [RHEA:30235]
  L-proline + a quinone = (S)-1-pyrroline-5-carboxylate + a quinol + H(+) [RHEA:23784]

Pathway: L-proline degradation into L-glutamate (amino-acid degradation) in Sinorhizobium medicae WSM419.
